# Mismatch repair - Shewanella frigidimarina
KEGG pathway sfr03430
Organism: Shewanella frigidimarina (Prokaryotes > Bacteria > other Gammaproteobacteria > Shewanella)
Genes are placed on KEGG's reference pathway by orthology. The organism may not use every step.
Class: Genetic Information Processing > Replication and repair

## Genes
* Sfri_1061: DNA mismatch repair protein MutS [K03555]
* Sfri_3313: DNA mismatch repair protein MutL [K03572]
* Sfri_2946: DNA mismatch repair protein MutH [K03573]
* Sfri_3397: ATP-dependent DNA helicase UvrD [K03657; EC 5.6.2.4]
* Sfri_1638: Exodeoxyribonuclease I subunit C [K01141; EC 3.1.11.1]
* Sfri_1136: Exodeoxyribonuclease VII large subunit [K03601; EC 3.1.11.6]
* Sfri_2788: Exodeoxyribonuclease VII small subunit [K03602; EC 3.1.11.6]
* Sfri_0665: single-stranded-DNA-specific exonuclease RecJ [K07462; EC 3.1.-.-]
* Sfri_3710: single-strand binding protein [K03111]
* Sfri_1285: DNA polymerase III, alpha subunit [K02337; EC 2.7.7.7]
* Sfri_0002: DNA polymerase III, beta subunit [K02338; EC 2.7.7.7]
* Sfri_2407: DNA polymerase III, subunits gamma and tau [K02343; EC 2.7.7.7]
* Sfri_0703: DNA polymerase III, delta subunit [K02340; EC 2.7.7.7]
* Sfri_2239: DNA polymerase III, delta prime subunit [K02341; EC 2.7.7.7]
* Sfri_4061: DNA polymerase III, epsilon subunit [K02342; EC 2.7.7.7]
* Sfri_2204: DNA polymerase III, epsilon subunit [K02342; EC 2.7.7.7]
* Sfri_1810: Exonuclease, RNase T and DNA polymerase III [K02342; EC 2.7.7.7]
* Sfri_1549: Exonuclease, RNase T and DNA polymerase III [K02342; EC 2.7.7.7]
* Sfri_0917: DNA polymerase III chi subunit, HolC [K02339; EC 2.7.7.7]
* Sfri_2461: DNA ligase, NAD-dependent [K01972; EC 6.5.1.2]
* Sfri_0378: DNA adenine methylase [K06223; EC 2.1.1.72]
